3',5'-cyclic AMP degradation in Sarcophilus harrisii

Class: Purine metabolism. Proteins placed by automatic annotation (unreviewed entries).

Sub-pathway: AMP from 3',5'-cyclic AMP
Step 1 of 1: 3',5'-cyclic-AMP phosphodiesterase (EC 3.1.4.53). Genes: PDE4B (G3VGQ1), PDE4A (G3VWJ6), PDE4C (G3W9I1), PDE4D (G3WWN3), PDE8B (G3X1K5)
  3',5'-cyclic AMP + H2O = AMP + H(+) [RHEA:25277]
